One subsystem of ecModel (Yeast-Species-GEMs, ec_Kluyveromyces_marxianus_GEM), a genome-scale metabolic model of Kluyveromyces marxianus: 107 reactions and 54 genes.

- adenosine + ATP => ADP + AMP + H+ in the cytoplasm. adenosine kinase (EC 2.7.1.20), encoded by ADO1.
- AMP + H+ + H2O => ammonium + IMP in the cytoplasm. adenosine monophosphate deaminase (EC 3.5.4.6), encoded by AMD1.
- H2O + IMP + NAD => H+ + NADH + xanthosine-5-phosphate in the cytoplasm. IMP dehydrogenase (EC 1.1.1.205), encoded by IMD2 or IMD3 or IMD4.
- ATP + H2O + L-glutamine + xanthosine-5-phosphate => AMP + diphosphate + GMP + 2 H+ + L-glutamate in the cytoplasm. GMP synthase (EC 6.3.5.2), encoded by GUA1.
- ATP + GMP => ADP + GDP in the cytoplasm. guanylate kinase (EC 2.7.4.8), encoded by GUK1.
- dATP + GMP => dADP + GDP in the cytoplasm. guanylate kinase (GMP:dATP) (EC 2.7.4.8), encoded by GUK1.
- dADP + GDP => dATP + GMP in the cytoplasm. guanylate kinase (GMP:dATP) (reversible) (EC 2.7.4.8), encoded by GUK1.
- ATP + dADP + 1.0522e-06 prot_W0T4F5 => ADP + dATP in the cytoplasm. nucleoside diphosphate kinase (No1), encoded by YNK1.
- H2O + IMP => phosphoribosyl-formamido-carboxamide in the cytoplasm. inosine monophosphate cyclohydrolase (reversible) (EC 2.1.2.3, 3.5.4.10), encoded by ADE16 or ADE17.
- phosphoribosyl-formamido-carboxamide => H2O + IMP in the cytoplasm. inosine monophosphate cyclohydrolase (EC 2.1.2.3, 3.5.4.10), encoded by ADE16 or ADE17.
- H2O + IMP + 2.9869e-06 prot_W0TA80 => inosine + phosphate in the cytoplasm. 5'-nucleotidase (IMP) (No1), encoded by ISN1.
- inosine + phosphate + 2.3343e-06 prot_W0TEM5 => alpha-D-ribose 1-phosphate(2-) + hypoxanthine in the cytoplasm. inosine phosphorylase (No1), encoded by PNP1.
- alpha-D-ribose 1-phosphate(2-) => ribose-5-phosphate in the cytoplasm. phosphopentomutase (EC 5.4.2.2, 5.4.2.7), encoded by PGM1 or PGM2 or PRM15.
- ATP + ribose-5-phosphate => AMP + H+ + PRPP in the cytoplasm. phosphoribosylpyrophosphate synthetase (EC 2.7.6.1), encoded by (PRS1 and PRS2) or (PRS1 and PRS3) or (PRS1 and PRS4) or (PRS2 and PRS5) or (PRS4 and PRS5).
- adenine + PRPP => AMP + diphosphate in the cytoplasm. adenine phosphoribosyltransferase (EC 2.4.2.7), encoded by APT1.
- guanine + PRPP => diphosphate + GMP in the cytoplasm. guanine phosphoribosyltransferase (EC 2.4.2.8), encoded by HPT1.
- hypoxanthine + PRPP => diphosphate + IMP in the cytoplasm. hypoxanthine phosphoribosyltransferase (Hypoxanthine) (EC 2.4.2.8), encoded by HPT1.
- GTP + IMP + L-aspartate + 5.0505e-05 prot_W0TGM4 => adenylo-succinate + GDP + 2 H+ + phosphate in the cytoplasm. adenylosuccinate synthase (No1), encoded by ADE12.
- adenylo-succinate + 3.7037e-05 prot_W0T7J6 => AMP + fumarate in the cytoplasm. adenylosuccinate lyase (No1), encoded by ADE13.
- AMP + fumarate + 9.5785e-05 prot_W0T7J6 => adenylo-succinate in the cytoplasm. adenylosuccinate lyase (reversible) (No1), encoded by ADE13.
- H2O + L-glutamine + PRPP + 9.7982e-05 prot_W0T3E2 => 5-phosphoribosylamine + diphosphate + L-glutamate in the cytoplasm. phosphoribosylpyrophosphate amidotransferase (No1), encoded by ADE4.
- 5-phosphoribosylamine + ATP + L-glycine => 5-phospho-ribosyl-glycineamide + ADP + H+ + phosphate in the cytoplasm. phosphoribosylglycinamidine synthetase (EC 6.3.3.1, 6.3.4.13), encoded by ADE5,7.
- 10-formyl-THF + 5-phospho-ribosyl-glycineamide => 5'-phosphoribosyl-N-formylglycineamide + H+ + THF in the cytoplasm. glycinamide ribotide transformylase (EC 2.1.2.2), encoded by ADE8.
- 5'-phosphoribosyl-N-formylglycineamide + ATP + H2O + L-glutamine => 5'-phosphoribosyl-N-formylglycineamidine + ADP + H+ + L-glutamate + phosphate in the cytoplasm. 5'-phosphoribosylformyl glycinamidine synthetase (EC 6.3.5.3), encoded by ADE6.
- 5'-phosphoribosyl-N-formylglycineamidine + ATP => 5'-phosphoribosyl-5-aminoimidazole + ADP + 2 H+ + phosphate in the cytoplasm. phopshoribosylaminoimidazole synthetase (EC 6.3.3.1, 6.3.4.13), encoded by ADE5,7.
- 5'-phosphoribosyl-5-aminoimidazole + ATP + carbon dioxide + H2O + 6.9444e-06 prot_W0T8A8 => ADP + H+ + phosphate + phosphoribosyl-carboxy-aminoimidazole in the cytoplasm. phosphoribosylaminoimidazole-carboxylase (No1), encoded by ADE2.
- ATP + L-aspartate + phosphoribosyl-carboxy-aminoimidazole => 5'-phosphoribosyl-4-(N-succinocarboxamide)-5-aminoimidazole + ADP + H+ + phosphate in the cytoplasm. phosphoribosyl amino imidazolesuccinocarbozamide synthetase (EC 6.3.2.6), encoded by ADE1.
- 5'-phosphoribosyl-4-(N-succinocarboxamide)-5-aminoimidazole + 3.7037e-05 prot_W0T7J6 => AICAR + fumarate in the cytoplasm. adenylosuccinate lyase (AICAR) (No1), encoded by ADE13.
- 10-formyl-THF + AICAR => phosphoribosyl-formamido-carboxamide + THF in the cytoplasm. phosphoribosylaminoimidazolecarboxamide formyltransferase (EC 2.1.2.3, 3.5.4.10), encoded by ADE16 or ADE17.
- phosphoribosyl-formamido-carboxamide + THF => 10-formyl-THF + AICAR in the cytoplasm. phosphoribosylaminoimidazolecarboxamide formyltransferase (reversible) (EC 2.1.2.3, 3.5.4.10), encoded by ADE16 or ADE17.
- ribose-5-phosphate => alpha-D-ribose 1-phosphate(2-) in the cytoplasm. phosphopentomutase (reversible) (EC 5.4.2.2, 5.4.2.7), encoded by PGM1 or PGM2 or PRM15.
- alpha-D-ribose 1-phosphate(2-) + guanine + 1.7581e-06 prot_W0TEM5 => guanosine + phosphate in the cytoplasm. guanosine phosphorylase (reversible) (No1), encoded by PNP1.
- guanosine + phosphate + 4.7081e-06 prot_W0TEM5 => alpha-D-ribose 1-phosphate(2-) + guanine in the cytoplasm. guanosine phosphorylase (No1), encoded by PNP1.
- alpha-D-ribose 1-phosphate(2-) + hypoxanthine + 2.1872e-06 prot_W0TEM5 => inosine + phosphate in the cytoplasm. inosine phosphorylase (reversible) (No1), encoded by PNP1.
- guanine + H+ + H2O => 9H-xanthine + ammonium in the cytoplasm. guanine deaminase (EC 3.5.4.3), encoded by GUD1.
- ATP => 3',5'-cyclic AMP + diphosphate in the cytoplasm. adenylate cyclase (EC 4.6.1.1), encoded by CYR1.
- 3',5'-cyclic AMP + H2O => pmet_r_0033 in the cytoplasm. 3',5'-cyclic-nucleotide phosphodiesterase (arm), encoded by PDE1 or PDE2.
- pmet_r_0033 + 1.3228e-05 prot_W0TDH3 => AMP + H+ in the cytoplasm. 3',5'-cyclic-nucleotide phosphodiesterase (No1), encoded by PDE1.
- pmet_r_0033 + 1.3228e-05 prot_W0TA32 => AMP + H+ in the cytoplasm. 3',5'-cyclic-nucleotide phosphodiesterase (No2), encoded by PDE2.
- ADP + ATP + H+ => P(1),P(4)-bis(5'-adenosyl) tetraphosphate + phosphate in the cytoplasm. ATP adenylyltransferase (EC 2.7.7.5, 2.7.7.53), encoded by APA2.
- ADP + GTP + H+ => P1-(5'-adenosyl),P4-(5'-guanosyl) tetraphosphate + phosphate in the cytoplasm. ATP adenylyltransferase (EC 2.7.7.5, 2.7.7.53), encoded by APA1.
- GDP + GTP + H+ => P(1),P(4)-bis(5'-guanosyl) tetraphosphate + phosphate in the cytoplasm. ATP adenylyltransferase (EC 2.7.7.5, 2.7.7.53), encoded by APA1.
- ATP [cytoplasm] + H2O [cytoplasm] => ADP [cytoplasm] + H+ [extracellular] + phosphate [cytoplasm]. ATPase, cytosolic (EC 3.6.1.5, 3.6.3.6), encoded by YND1.
- ADP + H2O => AMP + H+ + phosphate in the cytoplasm. nucleoside diphosphatase (EC 3.6.1.5), encoded by YND1.
- GDP + H2O => GMP + H+ + phosphate in the cytoplasm. nucleoside diphosphatase (EC 3.6.1.5), encoded by YND1.
- H2O + UDP => H+ + phosphate + UMP in the cytoplasm. nucleoside diphosphatase (EC 3.6.1.5), encoded by YND1.
- GTP + H2O => GDP + H+ + phosphate in the cytoplasm. nucleoside triphosphatase (EC 3.6.1.5), encoded by FUN12 or DNM1 or YND1.
- ADP + H+ + sulphate => 5'-adenylyl sulfate + phosphate in the cytoplasm. sulfate adenylyltransferase (ADP) (EC 2.7.7.5, 2.7.7.53), encoded by APA1.
- 5'-adenylyl sulfate + ATP + 6.3131e-05 prot_W0T7J3 => 3'-phospho-5'-adenylyl sulfate + ADP + H+ in the cytoplasm. adenylyl-sulfate kinase (No1), encoded by MET14.
- 3',5'-cyclic dAMP + H2O + 1.3228e-05 prot_W0TA32 => dAMP + H+ in the cytoplasm. 3',5'-cyclic-nucleotide phosphodiesterase (No1), encoded by PDE2.
- 3',5'-cyclic IMP + H2O + 1.3228e-05 prot_W0TA32 => H+ + IMP in the cytoplasm. 3',5'-cyclic-nucleotide phosphodiesterase (No1), encoded by PDE2.
- 3',5'-cyclic GMP + H2O + 1.3228e-05 prot_W0TA32 => GMP + H+ in the cytoplasm. 3',5'-cyclic-nucleotide phosphodiesterase (No1), encoded by PDE2.
- 3',5'-cyclic CMP + H2O + 1.3228e-05 prot_W0TA32 => CMP + H+ in the cytoplasm. 3',5'-cyclic-nucleotide phosphodiesterase (No1), encoded by PDE2.
- adenine + H+ + H2O + 5.0505e-05 prot_W0T8G3 => ammonium + hypoxanthine in the cytoplasm. adenine deaminase (No1), encoded by AAH1.
- adenosine + H+ + H2O + 5.0505e-05 prot_W0T8G3 => ammonium + inosine in the cytoplasm. adenosine deaminase (No1), encoded by AAH1.
- AMP + ATP => pmet_r_0148 in the cytoplasm. adenylate kinase (arm), encoded by FAP7 or ADK1.
- pmet_r_0148 + 5.5556e-06 prot_W0TDU0 => 2 ADP in the cytoplasm. adenylate kinase (No1), encoded by FAP7.
- pmet_r_0148 + 5.5556e-06 prot_W0T6D1 => 2 ADP in the cytoplasm. adenylate kinase (No2), encoded by ADK1.
- 2'-deoxyadenosine + H+ + H2O + 5.0505e-05 prot_W0T8G3 => 2'-deoxyinosine + ammonium in the cytoplasm. deoxyadenosine deaminase (No1), encoded by AAH1.
- ATP + dTDP + 2.0886e-05 prot_W0T4F5 => ADP + dTTP in the cytoplasm. nucleoside diphosphate kinase (No1), encoded by YNK1.
- ATP + GDP + 1.0522e-06 prot_W0T4F5 => ADP + GTP in the cytoplasm. nucleoside diphosphate kinase (No1), encoded by YNK1.
- ATP + UDP + 1.0522e-06 prot_W0T4F5 => ADP + UTP in the cytoplasm. nucleoside-diphosphate kinase (ATP:UDP) (No1), encoded by YNK1.
- H2O + UTP => H+ + phosphate + UDP in the cytoplasm. nucleoside triphosphatase (EC 3.6.1.5), encoded by YND1.
- nicotinamide ribose + phosphate + 4.9603e-06 prot_W0T7Y2 + 4.9603e-06 prot_W0T754 + 4.9603e-06 prot_W0TEM5 => alpha-D-ribose 1-phosphate(2-) + H+ + nicotinamide in the cytoplasm. purine-nucleoside phosphorylase (No1), encoded by URH1 and MEU1 and PNP1.
- ADP + H+ + phosphoenolpyruvate + 1.1973e-06 prot_W0TDT2 => ATP + pyruvate in the cytoplasm. pyruvate kinase (No1), encoded by PYK2.
- ADP + TRX1 => pmet_r_0974 in the cytoplasm. ribonucleotide reductase (arm), encoded by RNR1 or RNR3 or RNR2.
- pmet_r_0974 + 0.00095785 prot_W0TG25 => dADP + H2O + TRX1 disulphide in the cytoplasm. ribonucleotide reductase (No1), encoded by RNR1.
- pmet_r_0974 + 0.00095785 prot_W0TBL9 => dADP + H2O + TRX1 disulphide in the cytoplasm. ribonucleotide reductase (No2), encoded by RNR2.
- ADP + TRX1 => pmet_r_0975 in the nucleus. ribonucleotide reductase (arm), encoded by RNR1 or RNR3 or RNR2.
- 0.00095785 prot_W0TG25 [cytoplasm] + pmet_r_0975 [nucleus] => dADP [nucleus] + H2O [nucleus] + TRX1 disulphide [nucleus]. ribonucleotide reductase (No1), encoded by RNR1.
- 0.00095785 prot_W0TBL9 [cytoplasm] + pmet_r_0975 [nucleus] => dADP [nucleus] + H2O [nucleus] + TRX1 disulphide [nucleus]. ribonucleotide reductase (No2), encoded by RNR2.
- CDP + TRX1 => pmet_r_0977 in the nucleus. ribonucleotide reductase (arm), encoded by RNR1 or RNR3 or RNR2.
- 0.00095785 prot_W0TG25 [cytoplasm] + pmet_r_0977 [nucleus] => dCDP [nucleus] + H2O [nucleus] + TRX1 disulphide [nucleus]. ribonucleotide reductase (No1), encoded by RNR1.
- 0.00095785 prot_W0TBL9 [cytoplasm] + pmet_r_0977 [nucleus] => dCDP [nucleus] + H2O [nucleus] + TRX1 disulphide [nucleus]. ribonucleotide reductase (No2), encoded by RNR2.
- GDP + TRX1 => pmet_r_0978 in the cytoplasm. ribonucleotide reductase (arm), encoded by RNR1 or RNR3 or RNR2.
- 0.00095785 prot_W0TG25 + pmet_r_0978 => dGDP + H2O + TRX1 disulphide in the cytoplasm. ribonucleotide reductase (No1), encoded by RNR1.
- ADP + dGDP => ATP + dGMP in the cytoplasm. deoxyguanylate kinase (dGMP:ATP) (reversible) (EC 2.7.4.8), encoded by GUK1.
- ATP + dGMP => ADP + dGDP in the cytoplasm. deoxyguanylate kinase (dGMP:ATP) (EC 2.7.4.8), encoded by GUK1.
- ATP + dGDP + 1.0522e-06 prot_W0T4F5 => ADP + dGTP in the cytoplasm. nucleoside diphosphate kinase (No1), encoded by YNK1.
- 0.00095785 prot_W0TBL9 + pmet_r_0978 => dGDP + H2O + TRX1 disulphide in the cytoplasm. ribonucleotide reductase (No2), encoded by RNR2.
- GDP + TRX1 => pmet_r_0979 in the nucleus. ribonucleotide reductase (arm), encoded by RNR1 or RNR3 or RNR2.
- 0.00095785 prot_W0TG25 [cytoplasm] + pmet_r_0979 [nucleus] => dGDP [nucleus] + H2O [nucleus] + TRX1 disulphide [nucleus]. ribonucleotide reductase (No1), encoded by RNR1.
- 0.00095785 prot_W0TBL9 [cytoplasm] + pmet_r_0979 [nucleus] => dGDP [nucleus] + H2O [nucleus] + TRX1 disulphide [nucleus]. ribonucleotide reductase (No2), encoded by RNR2.
- ATP + H+ + sulphate + 1.1384e-05 prot_W0TFG9 => 5'-adenylyl sulfate + diphosphate in the cytoplasm. sulfate adenylyltransferase (No1), encoded by MET3.
- allantoate + H2O => urea + ureidoglycolic acid in the cytoplasm. allantoate amidinohydrolase (EC 3.5.3.4), encoded by DAL2.
- urea + ureidoglycolic acid => allantoate + H2O in the cytoplasm. allantoate amidinohydrolase (reversible) (EC 3.5.3.4), encoded by DAL2.
- allantoate + H+ => allantoin + H2O in the cytoplasm. allantoinase, reaction (reversible) (EC 3.5.2.5), encoded by DAL1.
- allantoin + H2O => allantoate + H+ in the cytoplasm. allantoinase, reaction (EC 3.5.2.5), encoded by DAL1.
- 2 H+ + H2O + ureidoglycolic acid => 2 ammonium + carbon dioxide + glyoxylate in the cytoplasm. ureidoglycolate hydrolase (EC 4.3.2.3), encoded by DAL3 or W0T861_KLUMD.
- CDP + H2O => CMP + H+ + phosphate in the cytoplasm. nucleoside diphosphatase (EC 3.6.1.5), encoded by YND1.
- H2O + IDP => H+ + IMP + phosphate in the cytoplasm. nucleoside diphosphatase (EC 3.6.1.5), encoded by YND1.
- CTP + H2O => CDP + H+ + phosphate in the cytoplasm. nucleoside triphosphatase (EC 3.6.1.5), encoded by YND1.
- ATP + CDP + 1.0522e-06 prot_W0T4F5 => ADP + CTP in the cytoplasm. nucleoside diphosphate kinase (No1), encoded by YNK1.
- CDP + TRX1 => pmet_r_0976 in the cytoplasm. ribonucleotide reductase (arm), encoded by RNR1 or RNR3 or RNR2.
- 0.00095785 prot_W0TG25 + pmet_r_0976 => dCDP + H2O + TRX1 disulphide in the cytoplasm. ribonucleotide reductase (No1), encoded by RNR1.
- ATP + dCDP + 1.0522e-06 prot_W0T4F5 => ADP + dCTP in the cytoplasm. nucleoside diphosphate kinase (No1), encoded by YNK1.
- 0.00095785 prot_W0TBL9 + pmet_r_0976 => dCDP + H2O + TRX1 disulphide in the cytoplasm. ribonucleotide reductase (No2), encoded by RNR2.
- H2O + ITP => H+ + IDP + phosphate in the cytoplasm. nucleoside triphosphatase (EC 3.6.1.5), encoded by YND1.
- ATP + IDP + 1.0522e-06 prot_W0T4F5 => ADP + ITP in the cytoplasm. nucleoside diphosphate kinase (No1), encoded by YNK1.
- D-glucose 6-phosphate => D-glucose 1-phosphate in the cytoplasm. phosphoglucomutase (EC 5.4.2.2), encoded by PGM2 or PGM1.
- D-glucose 1-phosphate => D-glucose 6-phosphate in the cytoplasm. phosphoglucomutase (reversible) (EC 5.4.2.2), encoded by PGM2 or PGM1.
- ATP + dIDP + 1.0522e-06 prot_W0T4F5 => ADP + dITP in the cytoplasm. nucleoside diphosphate kinase (No1), encoded by YNK1.
- ADP + dITP + 2.0886e-05 prot_W0T4F5 => ATP + dIDP in the cytoplasm. nucleoside diphosphate kinase (reversible) (No1), encoded by YNK1.
- ATP + dUDP + 1.0522e-06 prot_W0T4F5 => ADP + dUTP in the cytoplasm. nucleoside diphosphate kinase (No1), encoded by YNK1.
- ADP + dUTP + 2.0886e-05 prot_W0T4F5 => ATP + dUDP in the cytoplasm. nucleoside diphosphate kinase (reversible) (No1), encoded by YNK1.
- guanosine [mitochondrion] + phosphate [mitochondrion] + 4.7081e-06 prot_W0TEM5 [cytoplasm] => alpha-D-ribose 1-phosphate(2-) [mitochondrion] + guanine [mitochondrion]. guanosine phosphorylase (No1), encoded by PNP1.
- alpha-D-ribose 1-phosphate(2-) [mitochondrion] + guanine [mitochondrion] + 1.7581e-06 prot_W0TEM5 [cytoplasm] => guanosine [mitochondrion] + phosphate [mitochondrion]. guanosine phosphorylase (reversible) (No1), encoded by PNP1.

Genes: ADE6, APT1, ADO1, AMD1, CYR1, DAL2, DAL1, APA2, APA1, YND1, GUK1, ADE8, GUA1, GUD1, HPT1, IMD2, IMD3, IMD4, ADE16, ADE17, FUN12, DNM1, ADE5,7, PGM2, PGM1, PRM15, ADE1, PRS1, PRS2, PRS3, PRS4, PRS5, DAL3, W0T861_KLUMD, PDE1, PDE2, ISN1, AAH1, FAP7, ADK1, ADE13, ADE12, MET14, YNK1, ADE2, ADE4, URH1, MEU1, PNP1, PYK2, RNR1, RNR3, RNR2, MET3

Subsystem: Purine metabolism